Polyketide sugar unit biosynthesis - Hungateiclostridiaceae bacterium KB18
KEGG pathway ruk00523
Organism: Hungateiclostridiaceae bacterium KB18 (Prokaryotes > Bacteria > Clostridia > unclassified Oscillospiraceae)
Genes are placed on KEGG's reference pathway by orthology. The organism may not use every step.
Class: Metabolism > Metabolism of terpenoids and polyketides

dTDP-L-Rha biosynthesis, Glc-1P => dTDP-L-Rha (module M00793, partly present):
Step 1: D-Glucose 1-phosphate => dTDP-glucose. dTTP + D-Glucose 1-phosphate <=> Diphosphate + dTDP-glucose (R02328, EC 2.7.7.24). Catalysed by glucose-1-phosphate thymidylyltransferase: A4V00_01730.
Step 2: dTDP-glucose => dTDP-4-oxo-6-deoxy-D-glucose. dTDP-glucose <=> dTDP-4-oxo-6-deoxy-D-glucose + H2O (R06513, EC 4.2.1.46). Catalysed by dTDP-glucose 4,6-dehydratase: A4V00_01715.
Step 3: dTDP-4-oxo-6-deoxy-D-glucose => dTDP-4-dehydro-beta-L-rhamnose. Reaction R06514. No gene is listed for this step.
Step 4: dTDP-4-dehydro-beta-L-rhamnose => dTDP-L-rhamnose. Reaction R02777. No gene is listed for this step.

Compounds on the reference map, across all species:
D-Glucose 1-phosphate; dTDP-4-dehydro-beta-L-rhamnose; dTDP-glucose; dTDP-6-deoxy-beta-L-talose; dTDP-L-rhamnose; dTDP-4-amino-4,6-dideoxy-D-glucose; dTDP-D-glucuronate; dTDP-3,4-dioxo-2,6-dideoxy-D-glucose; dTDP-D-fucose; dTDP-4-dimethylamino-4,6-dideoxy-5-C-methyl-D-allose; dTDP-4-oxo-5-C-methyl-L-rhamnose; dTDP-4-amino-4,6-dideoxy-5-C-methyl-D-allose; dTDP-4-oxo-6-deoxy-D-glucose; dTDP-3-oxo-6-deoxy-D-glucose; dTDP-3-oxo-4,6-dideoxy-D-glucose; dTDP-3-amino-3,4,6-trideoxy-D-glucose; dTDP-D-desosamine; dTDP-6-deoxy-D-allose; dTDP-3-methyl-4-oxo-2,6-dideoxy-L-allose; dTDP-L-mycarose; Maltol; dTDP-L-megosamine; dTDP-L-olivose; dTDP-L-oleandrose; dTDP-4-oxo-2,6-dideoxy-D-glucose; dTDP-3-amino-3,6-dideoxy-D-glucose; dTDP-4-oxo-6-deoxy-D-allose; dTDP-4-oxo-2,6-dideoxy-L-mannose; dTDP-4-oxo-2,6-dideoxy-D-allose; dTDP-D-mycaminose; dTDP-3-amino-2,3,6-trideoxy-4-keto-D-glucose; dTDP-5-dimethyl-L-lyxose; dTDP-3-oxo-2,6-dideoxy-D-glucose; dTDP-2,6-dideoxy-D-kanosamine; dTDP-D-angolosamine; dTDP-4-oxo-2,3,6-trideoxy-D-glucose; dTDP-4-amino-2,3,4,6-tetradeoxy-D-glucose; dTDP-D-forosamine; dTDP-3-methyl-4-oxo-2,6-dideoxy-D-glucose; dTDP-3-amino-3,6-dideoxy-alpha-D-galactopyranose; dTDP-3-dimethylamino-3,6-dideoxy-alpha-D-galactopyranose; dTDP-3-dehydro-6-deoxy-alpha-D-galactopyranose; dTDP-3-acetamido-3,6-dideoxy-alpha-D-galactopyranose; dTDP-alpha-D-fucofuranose; dTDP-3-O-methyl-4-oxo-2,6-dideoxy-L-mannose; dTDP-3-N,N-dimethylamino-2,3,6-trideoxy-4-keto-D-glucose; dTDP-3-N,N-dimethylamino-4-oxo-2,3,6-trideoxy-L-allose; dTDP-4-hydroxyamino-4,6-dideoxy-alpha-D-glucose; dTDP-4-deoxy-4-thio-alpha-D-digitoxose; dTDP-3-O-methyl-beta-L-rhamnose; dTDP-4-oxo-alpha-D-xylose; dTDP-4-oxo-2-deoxy-alpha-D-pentos-2-ene; dTDP-4-oxo-2-deoxy-beta-L-xylose; dTDP-4-amino-2,4-dideoxy-beta-L-xylose; dTDP-4-methylamino-2,4-dideoxy-beta-L-xylose; dTDP-4-ethylamino-3-O-methyl-2,4-dideoxy-L-threo-pentopyranose; dTDP-3-methyl-4-oxo-alpha-D-ribopyranose; dTDP-madurosamine

Related pathways:
  Novobiocin biosynthesis; Amino sugar and nucleotide sugar metabolism; Streptomycin biosynthesis
